Organism: Cystoisospora suis. Proteins placed by automatic annotation (unreviewed entries).

Sub-pathway: protein N(6)-(lipoyl)lysine from lipoate
Step 1 of 2: lipoate--protein ligase (EC 6.3.1.20). Genes: CSUI_004895 (A0A2C6KYW8)
  L-lysyl-[lipoyl-carrier protein] + (R)-lipoate + ATP = N(6)-[(R)-lipoyl]-L-lysyl-[lipoyl-carrier protein] + AMP + diphosphate + H(+) [RHEA:49288]

Pathway: protein lipoylation via exogenous pathway (protein modification) in Cystoisospora suis.
